guanosine nucleotides degradation III

Organism: Rhodobacter sphaeroides 2.4.1
Source: GCF_000012905Cyc 28.1 (computationally predicted pathway/genome database)

Identifier: PWY-6608
Pathway class: Guanosine Nucleotide Degradation
Part of: purine nucleotides degradation II (aerobic)
Evidence: computational

Reactions in order:
1. GMP + H2O => guanosine + phosphate (EC 3.1.3.5; RXN-7609)
   enzyme: 5'-nucleotidase SurE, encoded by surE (RSP_2545)
   enzyme: 5'-nucleotidase, encoded by RSP_0955
2. guanosine + phosphate => guanine + α-D-ribose-1-phosphate (EC 2.4.2.15, 2.4.2.1; RXN0-5199)
   enzyme: purine nucleoside phosphorylase, encoded by deoD (RSP_2207)
3. H+ + H2O + guanine => ammonium + xanthine (EC 3.5.4.3; GUANINE-DEAMINASE-RXN)
   enzyme: guanine deaminase, encoded by RSP_1896
4. xanthine + NAD+ + H2O => urate + NADH + H+ (EC 1.17.1.4; RXN0-901)
   enzyme: xanthine dehydrogenase, large subunit, encoded by xdhB (RSP_3555)
   enzyme: xanthine dehydrogenase, small subunit, encoded by xdhA (RSP_3554)
   enzyme: Putative carbon monoxide dehydrogenase large chain, encoded by coxL (RSP_2877)
   enzyme: xanthine dehydrogenase, molybdenum binding, encoded by RSP_3206 + RSP_3205
   enzyme: molybdenum cofactor sulfurylase, encoded by xdhC (RSP_3556)

Genes (10): surE, RSP_0955, deoD, RSP_1896, xdhB, xdhA, coxL, RSP_3206, RSP_3205, xdhC
